Organism: Moraxella lacunata. Proteins placed by automatic annotation (unreviewed entries).

Sub-pathway: 7,8-diaminononanoate from 8-amino-7-oxononanoate (SAM route)
Step 1 of 1: adenosylmethionine--8-amino-7-oxononanoate transaminase (EC 2.6.1.62). Genes: bioA (NCTC7911_02764, A0A1B8PYE3)
  (8S)-8-amino-7-oxononanoate + S-adenosyl-L-methionine = S-adenosyl-4-methylsulfanyl-2-oxobutanoate + (7R,8S)-7,8-diammoniononanoate [RHEA:16861]

Sub-pathway: biotin from 7,8-diaminononanoate
Step 1 of 2: dethiobiotin synthase (EC 6.3.3.3). Genes: bioD1 (NCTC7911_02763, A0A1B8PY90)
  (7R,8S)-7,8-diammoniononanoate + CO2 + ATP = (4R,5S)-dethiobiotin + ADP + phosphate + 3 H(+) [RHEA:15805]
  (7R,8S)-8-amino-7-(carboxyamino)nonanoate + ATP = (4R,5S)-dethiobiotin + ADP + phosphate + H(+) [RHEA:63684]
Step 2 of 2: biotin synthase (EC 2.8.1.6). Genes: bioB (NCTC7911_02752, A0A378QKD0)
  (4R,5S)-dethiobiotin + (sulfur carrier)-SH + 2 reduced [2Fe-2S]-[ferredoxin] + 2 S-adenosyl-L-methionine = (sulfur carrier)-H + biotin + 2 5'-deoxyadenosine + 2 L-methionine + 2 oxidized [2Fe-2S]-[ferredoxin] [RHEA:22060]

Pathway: biotin biosynthesis (cofactor biosynthesis) in Moraxella lacunata.
